Organism: Coniosporium apollinis CBS 100218. Proteins placed by automatic annotation (unreviewed entries).

Other members. Genes: W97_02164 (R7YM41), W97_06803 (R7Z0E3), W97_08123 (R7Z3T8), W97_08780 (R7Z5Q9)

Pathway: oxidative phosphorylation (energy metabolism) in Coniosporium apollinis CBS 100218.
